L-arginine degradation I (arginase pathway)

Organism: Zea mays CML322
Source: MaizeGDB_E2P2_CML322 E2P2 pathway table (computationally predicted pathway/genome database)

Steps:
1. H2O + L-arginine => urea + L-ornithine (EC 3.5.3.1; ARGINASE-RXN)
   enzyme: arginase, encoded by Zm00025ab435590
2. L-ornithine + 2-oxoglutarate => L-glutamate + L-glutamate 5-semialdehyde (EC 2.6.1.13; ORNITHINE-GLU-AMINOTRANSFERASE-RXN)
   enzyme: ornithine aminotransferase, encoded by Zm00025ab052420
3. L-glutamate 5-semialdehyde + H2O + NAD+ => L-glutamate + NADH + 2 H+ (EC 1.2.1.88; RXN-14116)
   enzyme: L-glutamate gamma-semialdehyde dehydrogenase, encoded by Zm00025ab142800, Zm00025ab191280, Zm00025ab300760, Zm00025ab305240, Zm00025ab360630, Zm00025ab381480

Genes (8): Zm00025ab435590, Zm00025ab052420, Zm00025ab142800, Zm00025ab191280, Zm00025ab300760, Zm00025ab305240, Zm00025ab360630, Zm00025ab381480

Identifier: ARGASEDEG-PWY
Synonyms: L-arginase degradative pathway; L-glutamate biosynthesis
Pathway class: L-arginine Degradation; L-glutamate Biosynthesis
Evidence in the reference record: computational

Summary (from the reference record of this pathway):
General Background Arginase-mediated L-arginine degradation is widely distributed in the biosphere, and is found in all primary kingdoms [PMID 8759304]. The first step in this process, catalyzed by the enzyme arginase, is the hydrolysis of L-arginine to form L-ornithine and urea. There are many variations of the arginase pathway, since the fate of the products of the arginase reaction may be different in different organisms. Variants of arginase-based L-arginine-degradation pathways include arginine degradation I (arginase pathway), arginine degradation VI (arginase 2 pathway), and arginine degradation VII (arginase 3 pathway). About This Pathway This variant is the "classical" arginase pathway, having the widest distribution. The pathway is found in mammals as well as many bacteria. In this pathway L-arginine is converted into L-glutamate in a series of three steps; following the initial step, catalyzed by arginase, L-ornithine is converted to L-glutamate γ-semialdehyde by ornithine aminotransferase (OAT). L-glutamate γ-semialdehyde undergoes a spontaneous conversion to (S)-1-pyrroline-5-carboxylate, which is then converted in the third step, catalyzed by Δ-1-pyrroline-5-carboxylate dehydrogenase, to L-glutamate. In a subsequent step glutamate dehydrogenase (GDH) removes the amino group from L-glutamate, generating 2-oxoglutarate, which is fed to the TCA cycle (see glutamate degradation I). Such conversion into L-glutamate is a common route for the degradation of amino acids, including L-glutamine, L-histidine, and L-proline (see the pathways glutamine degradation I, histidine degradation I and proline degradation). In mammals, the enzymes catalyzing the reactions of this pathway are present in the mitochondrial matrix. There are two isoforms of mammalian arginases - a mitochondrial form, including the humane arginase type 2, and a cytosolic form, which includes the human arginase type 1. The cytosolic arginases, however, are believed to be involved mostly in the urea cycle (see urea cycle) [PMID 6408859], although this notion has been questioned [PMID 15050972]. Human arginases were found in many tissues, including kidney and prostate, brain, skeletal muscle, placenta, lung, mammary gland, macrophage, uterus, testis, and gut [PMID 9256072, 15050972]. In prokaryotes, this pathway is used for the catabolism of L-arginine as either a carbon or a nitrogen source. Arginases have been detected in and characterized from several species, including bacilii [PMID 2029528, 7540694], agrobacteria [PMID 3758074, 3957872], cyanobacteria [PMID 100070, 10648527], Proteus spp. [PMID 4579440], Thermus aquaticus [PMID 64178], and mycobacteria [PMID 13192096]. However, in most of these cases the fate of L-ornithine is not known [PMID 3534538]. In some cases L-arginine can can be utilized by the organism as both carbon and nitrogen source, while in others it is used only as a nitrogen source. In addition, some organisms possess the enzyme urease, which converts the urea formed by arginase into carbon monoxide and ammonia, a favorite nitrogen source. In some strains, such as Bacillus licheniformis, the pathway is subject to strong catabolite repression during growth on glucose [PMID 5674049]. In some strains, the pathway is also subject to nitrogen catabolite repression. Such regulation is species specific and is not universal [PMID 6124533]. Although this pathway was not originally believed to act in plants, later studies provided evidence for its existence [PMID 18419821, 18621980]. For example, in Pinus sylvestris (Scots pine), this pathway appears to be required to provide the glutamate that is needed for glutamine biosynthesis during the early stages of seed germination [PMID 18621980]. However, further work will be required to determine if this is the only pathway that operates in plants, or whether additional pathways such as arginine degradation VI (arginase 2 pathway) can also contribute to arginine degradation [PMID 18419821, 9576796].
